Organism: Thiocystis violascens DSM 198, genome GCF_000227745.2 (Gammaproteobacteria); 2 of 18 orthologous groups of one pathway present.

- VirD4, Type IV secretion/DNA transfer system ATPase VirD4/TraG/TraD (COG3505): THIVI_RS07355 (WP_014777982.1, 621 aa)
- TraF, Type IV secretion/DNA transfer system protease TraF (COG4959): THIVI_RS07265 (WP_014777969.1, 189 aa)
Not found in this genome: VirB1 (COG6031), VirB2 (COG3838), VirB3 (COG3702), VirB4 (COG3451), VirB5 (COG6032), VirB6 (COG3704), VirB7 (COG6033), VirB8 (COG3736), VirB9 (COG3504), VirB10 (COG2948), VirB11 (COG0630), VirD2 (COG3843), VirJ (COG3946), TrbD (COG5268), TrbF (COG3701), TrbL (COG3846)

Pathway or system: Type IV secretion system.
